Glycine biosynthesis in Flavobacterium succinicans

Class: Amino-acid biosynthesis. Proteins placed by automatic annotation (unreviewed entries).

Sub-pathway: glycine from L-serine
Step 1 of 1: glycine hydroxymethyltransferase (EC 2.1.2.1). Genes: glyA (SAMN05444143_107175, A0A1I4WX31)
  (6R)-5,10-methylene-5,6,7,8-tetrahydrofolate + glycine + H2O = (6S)-5,6,7,8-tetrahydrofolate + L-serine [RHEA:15481]
